One subsystem of Gut microbiome atlas model msp_0747, a genome-scale metabolic model of unclassified Oscillospiraceae (metagenomic species pangenome msp_0747): 15 reactions.
The model file names no subsystems; reactions are grouped by the subsystem or pathway that their identifiers have in BiGG, VMH, KEGG or MetaCyc, so a group may be only a fragment of its pathway.

1. beta-D-Glucoside glucohydrolase, EC 3.2.1.21
   H2O + CELB → 2 beta-D-Glucose  (cytosol)

2. 1,4-beta-D-Glucan glucohydrolase, EC 3.2.1.74, 3.2.1.21
   H2O + CELB → 2 D-Glucose  (cytosol)

3. Amylomaltase (maltotriose), EC 2.4.1.25
   Maltose + Amylotriose ⇌ D-Glucose + Maltotetraose  (cytosol)

4. Amylomaltase (maltotetraose), EC 2.4.1.25
   Maltose + Maltotetraose ⇌ D-Glucose + Maltopentaose  (cytosol)

5. Amylomaltase (maltopentaose), EC 2.4.1.25
   Maltose + Maltopentaose ⇌ D-Glucose + Maltohexaose  (cytosol)

6. UDP-D-glucuronate carboxy-lyase, EC 4.1.1.35
   H+ + UDPglucuronate ⇌ CO2 + UDP-xylose  (cytosol)

7. UDPglucuronate 4-epimerase, EC 5.1.3.6
   UDPglucuronate ⇌ UDPgalacturonate  (cytosol)

8. beta-D-Glucose 1-phosphate 1,6-phosphomutase, EC 5.4.2.6
   beta-D-Glucose 1-phosphate ⇌ beta-D-Glucose 6-phosphate  (cytosol)

9. 1,4-alpha-D-Glucan:orthophosphate alpha-D-glucosyltransferase, EC 2.4.1.1
   Phosphate + H+ + Starch ⇌ Glucose-1-phosphate + Amylose  (cytosol)

10. ATP:alpha-D-glucose-1-phosphate adenyltransferase, EC 2.7.7.27
   ATP + Glucose-1-phosphate ⇌ PPi + ADPglucose  (cytosol)

11. CTP:D-glucose-1-phosphate cytidylyltransferase, EC 2.7.7.33
   CTP + Glucose-1-phosphate ⇌ PPi + CDP-glucose  (cytosol)

12. Cyclomaltodextrin dextrin-hydrolase (decyclizing), EC 3.2.1.54
   H2O + Cyclomaltodextrin → Maltodextrin  (cytosol)

13. D-Glucoside glucohydrolase, EC 3.2.1.21
   H2O + D-Glucoside → D-Glucose + ROH  (cytosol)

14. 1,4-alpha-D-Glucan maltohydrolase, EC 3.2.1.2
   Starch → 4 D-Glucose + Maltose  (cytosol)

15. alpha-D-Glucoside glucohydrolase, EC 3.2.1.20
   H2O + Maltose → 2 D-Glucose  (cytosol)

Subsystem: Starch and sucrose metabolism